One subsystem of Gut microbiome atlas model msp_0077, a genome-scale metabolic model of unclassified Lachnospiraceae (metagenomic species pangenome msp_0077): 3 reactions.
The model file names no subsystems; reactions are grouped by the subsystem or pathway that their identifiers have in BiGG, VMH, KEGG or MetaCyc, so a group may be only a fragment of its pathway.

reaction | equation | compartment | EC | gene rule | PMID
S-adenosyl-L-methionine:myricetin O-methyltransferase | S-Adenosyl-L-methionine + Myricetin → S-Adenosyl-homocysteine + H+ + Laricitrin | cytosol | 2.1.1.149 | - | -
S-adenosyl-L-methionine:myricetin O-methyltransferase | S-Adenosyl-L-methionine + Laricitrin → S-Adenosyl-homocysteine + H+ + Syringetin | cytosol | 2.1.1.149 | - | -
beta-D-glucuronoside glucuronosohydrolase | H2O + Luteolin 7-O-[beta-D-glucuronosyl-(1->2)-beta-D-glucuronide]-4'-O-beta-D- glucuronide → Glucuronate + Luteolin 7-O-beta-D-diglucuronide | cytosol | 3.2.1.31 | - | -

Subsystem: Flavone and flavonol biosynthesis